Interleukin-17 signaling

Organism: Danio rerio
Source: Reactome R-DRE-448424; GO: interleukin-17-mediated signaling pathway (GO:0097400)

Inferred computationally, by protein orthology, from the curated human pathway; names of forms and residue numbers follow that pathway's proteins.

Parent pathway: Signaling by Interleukins
Contains the pathways:
- MAP kinase activation

Evidence (PubMed): 24011563, 15577820, 23557798

Genes (sub-pathways included) (54): A0A0N4SUD2, A0A0R4IN79, A0A8N7T7L4, F1QDJ2, F1QIZ9, atf1, chuk, creb1b, cul1a, dusp3a, dusp4, dusp6, dusp7, fosab, ikbkb, ikbkg, irak1, jun, map2k4a, map2k6, map2k7, map3k7, mapk1, mapk11, mapk14a, mapk14b, mapk3, mapk7, mapk8b, mapk9, mapkapk2a, mapkapk3, nod2, pafah1b1a, ppp2caa, ppp2cb, ppp2r1ba, ppp2r1bb, ppp2r5d, ripk2, rps27a, rps6ka2, rps6ka3a, rps6ka5, skp1, tab2, tab3, traf6, uba52, ubc, ube2na, ube2nb, ube2v1, vrk3